Thiamine diphosphate biosynthesis in Isoptericola variabilis 225

Class: Cofactor biosynthesis. Proteins placed by automatic annotation (unreviewed entries).

Sub-pathway: 4-amino-2-methyl-5-diphosphomethylpyrimidine from 5-amino-1-(5-phospho-D-ribosyl)imidazole
Step 2 of 3: hydroxymethylpyrimidine kinase (EC 2.7.1.49); phosphooxymethylpyrimidine kinase (EC 2.7.4.7). Genes: Isova_1524 (F6FUF2)
  4-amino-5-hydroxymethyl-2-methylpyrimidine + ATP = 4-amino-2-methyl-5-(phosphooxymethyl)pyrimidine + ADP + H(+) [RHEA:23096]
  4-amino-2-methyl-5-(phosphooxymethyl)pyrimidine + ATP = 4-amino-2-methyl-5-(diphosphooxymethyl)pyrimidine + ADP [RHEA:19893]

Sub-pathway: thiamine phosphate from 4-amino-2-methyl-5-diphosphomethylpyrimidine and 4-methyl-5-(2-phosphoethyl)-thiazole
Step 1 of 1: thiamine phosphate synthase (EC 2.5.1.3). Genes: thiE (Isova_0732, F6FWU6)
  2-[(2R,5Z)-2-carboxy-4-methylthiazol-5(2H)-ylidene]ethyl phosphate + 4-amino-2-methyl-5-(diphosphooxymethyl)pyrimidine + 2 H(+) = thiamine phosphate + CO2 + diphosphate [RHEA:47844]
  4-methyl-5-(2-phosphooxyethyl)-thiazole + 4-amino-2-methyl-5-(diphosphooxymethyl)pyrimidine + H(+) = thiamine phosphate + diphosphate [RHEA:22328]
  2-(2-carboxy-4-methylthiazol-5-yl)ethyl phosphate + 4-amino-2-methyl-5-(diphosphooxymethyl)pyrimidine + 2 H(+) = thiamine phosphate + CO2 + diphosphate [RHEA:47848]

Sub-pathway: thiamine diphosphate from thiamine phosphate
Step 1 of 1: thiamine-phosphate kinase (EC 2.7.4.16). Genes: thiL (Isova_2097, F6FQ20)
  thiamine phosphate + ATP = thiamine diphosphate + ADP [RHEA:15913]

Not placed at a step:
Member: pyridoxal kinase (EC 2.7.1.35). Genes: Isova_2913 (F6FW54)
  pyridoxal + ATP = pyridoxal 5'-phosphate + ADP + H(+) [RHEA:10224]
Member: glycine oxidase (EC 1.4.3.19). Genes: Isova_0733 (F6FWU7)
  glycine + O2 + H2O = glyoxylate + H2O2 + NH4(+) [RHEA:11532]
Member: phosphomethylpyrimidine synthase (EC 4.1.99.17). Genes: thiC (Isova_0621, F6FVD5)
  5-amino-1-(5-phospho-beta-D-ribosyl)imidazole + S-adenosyl-L-methionine = 4-amino-2-methyl-5-(phosphooxymethyl)pyrimidine + CO + 5'-deoxyadenosine + formate + L-methionine + 3 H(+) [RHEA:24840]
Member: thiazole synthase (EC 2.8.1.10). Genes: thiG (Isova_0735, F6FWU9)
  [ThiS sulfur-carrier protein]-C-terminal-Gly-aminoethanethioate + 2-iminoacetate + 1-deoxy-D-xylulose 5-phosphate = [ThiS sulfur-carrier protein]-C-terminal Gly-Gly + 2-[(2R,5Z)-2-carboxy-4-methylthiazol-5(2H)-ylidene]ethyl phosphate + 2 H2O + H(+) [RHEA:26297]
